Organism: Trifolium pratense
Source: MapMan bin assignment (PLAZA 5.0)

Genes assigned to this bin (7):
TPR.G10255, TPR.G18560, TPR.G18572, TPR.G21287, TPR.G30839, TPR.G9034, TPR.G9039

MapMan bin: Cell cycle organisation > cell cycle control > cyclin-dependent regulation > cyclin-dependent protein kinase inhibitor activities > inhibitor (KRP/ICK)
Identifier: 13.1.1.3.1
Parent bin: Cell cycle organisation > cell cycle control > cyclin-dependent regulation > cyclin-dependent protein kinase inhibitor activities
